Organism: Desulfolutivibrio sulfoxidireducens DSM 107105, genome GCF_013376475.1 (Thermodesulfobacteriota); 6 of 13 orthologous groups of one pathway present.

- PanB, Ketopantoate hydroxymethyltransferase (COG0413; EC 2.1.2.11): GD604_RS05675 (WP_176637246.1, 278 aa)
  (6R)-5,10-methylene-5,6,7,8-tetrahydrofolate + 3-methyl-2-oxobutanoate + H2O = 2-dehydropantoate + (6S)-5,6,7,8-tetrahydrofolate
- GadA, Aspartate 1-decarboxylase (COG0076; EC 4.1.1.11): GD604_RS02470 (WP_176636944.1, 464 aa), GD604_RS13025 (WP_176637792.1, 489 aa)
  L-aspartate + H(+) = beta-alanine + CO2
- PanC, Pantothenate synthetase (pantoate--beta-alanine ligase, AMP-forming) (COG0414; EC 6.3.2.1): GD604_RS17885 (WP_176632743.1, 289 aa)
  (R)-pantoate + beta-alanine + ATP = (R)-pantothenate + AMP + diphosphate + H(+)
- CoaBC, Phosphopantothenoylcysteine synthetase (COG0452; EC 4.1.1.36;EC 6.3.2.5): GD604_RS00200 (WP_176636780.1, 407 aa)
  N-[(R)-4-phosphopantothenoyl]-L-cysteine + H(+) = (R)-4'-phosphopantetheine + CO2; (R)-4'-phosphopantothenate + L-cysteine + CTP = N-[(R)-4-phosphopantothenoyl]-L-cysteine + CMP + diphosphate + H(+)
- CoaD, Phosphopantetheine adenylyltransferase (COG0669; EC 2.7.7.3): GD604_RS09380 (WP_176631045.1, 174 aa)
  (R)-4'-phosphopantetheine + ATP + H(+) = 3'-dephospho-CoA + diphosphate
- CoaE, Dephospho-CoA kinase (COG0237; EC 2.7.1.24): GD604_RS06945 (WP_176637369.1, 546 aa)
  3'-dephospho-CoA + ATP = ADP + CoA + H(+)
Not found in this genome: PanE (COG1893), PanD (COG0853), aPPS (COG1701), CoaA (COG1072), PanK (COG5146), PoK (COG1829), CAB4 (COG1019)

Pathway or system: Pantothenate/CoA biosynthesis.
